Succinyl-CoA degradation in Grifola frondosa

Class: Ketone metabolism. Proteins placed by automatic annotation (unreviewed entries).

Sub-pathway: acetoacetyl-CoA from succinyl-CoA
Step 1 of 1: 3-oxoacid CoA-transferase (EC 2.8.3.5). Genes: OXCT1_1 (A0H81_10823, A0A1C7LX09), OXCT1_0 (A0H81_10822, A0A1C7LYC5)
  a 3-oxo acid + succinyl-CoA = a 3-oxoacyl-CoA + succinate [RHEA:24564]
